A KEGG organism pathway
Organism: Marinobacter similis (Prokaryotes > Bacteria > other Gammaproteobacteria > Marinobacter)
Derived from the reference map by orthology, which does not show that the pathway is active here.

Genes:
* rpoB (AU14_18785): DNA-directed RNA polymerase subunit beta [K03043; EC 2.7.7.6]
* AU14_13500: DNA-directed RNA polymerase subunit alpha [K03040; EC 2.7.7.6]
* AU14_11785: DNA-directed RNA polymerase subunit omega [K03060; EC 2.7.7.6]

The pathway described above: RNA polymerase - Marinobacter similis
KEGG pathway msx03020
Class: Genetic Information Processing > Transcription
